Organism: Companilactobacillus bobalius DSM 19674. Proteins placed by automatic annotation (unreviewed entries).

Member: acyl phosphate:glycerol-3-phosphate acyltransferase (EC 2.3.1.275). Genes: plsY (FC78_GL001883, A0A0R1KNA0)
  an acyl phosphate + sn-glycerol 3-phosphate = a 1-acyl-sn-glycero-3-phosphate + phosphate [RHEA:34075]
Member: phosphate acyltransferase (EC 2.3.1.274). Genes: plsX (FC78_GL001242, A0A0R1KJF4)
  a fatty acyl-[ACP] + phosphate = an acyl phosphate + holo-[ACP] [RHEA:42292]

Pathway: phospholipid metabolism (lipid metabolism) in Companilactobacillus bobalius DSM 19674.
